S-adenosyl-L-methionine biosynthesis in Aquibium oceanicum

Class: Amino-acid biosynthesis. Proteins placed by automatic annotation (unreviewed entries).

Other members. Genes: BSQ44_03600 (A0A1L3SMH2)
